# Cell cycle organisation > germline development > gamete fusion > gamete adhesion factor (GEX2)

Organism: Beta vulgaris
Source: MapMan bin assignment (PLAZA 5.0)

Genes assigned to this bin (1):
- EL10Ac3g06634

Identifier: 13.7.2.3
Parent bin: Cell cycle organisation > germline development > gamete fusion
